Organism: Quadrisphaera granulorum. Proteins placed by automatic annotation (unreviewed entries).

Sub-pathway: IMP from 5-formamido-1-(5-phospho-D-ribosyl)imidazole-4-carboxamide
Step 1 of 1: IMP cyclohydrolase (EC 3.5.4.10); phosphoribosylaminoimidazolecarboxamide formyltransferase (EC 2.1.2.3). Genes: purH (BXY45_10338, A0A316ADM9)
  IMP + H2O = 5-formamido-1-(5-phospho-D-ribosyl)imidazole-4-carboxamide [RHEA:18445]
  (6R)-10-formyltetrahydrofolate + 5-amino-1-(5-phospho-beta-D-ribosyl)imidazole-4-carboxamide = 5-formamido-1-(5-phospho-D-ribosyl)imidazole-4-carboxamide + (6S)-5,6,7,8-tetrahydrofolate [RHEA:22192]

Sub-pathway: N(1)-(5-phospho-D-ribosyl)glycinamide from 5-phospho-alpha-D-ribose 1-diphosphate
Step 1 of 2: amidophosphoribosyltransferase (EC 2.4.2.14). Genes: purF (BXY45_1344, A0A315ZSX3)
  5-phospho-beta-D-ribosylamine + L-glutamate + diphosphate = 5-phospho-alpha-D-ribose 1-diphosphate + L-glutamine + H2O [RHEA:14905]
Step 2 of 2: phosphoribosylamine--glycine ligase (EC 6.3.4.13). Genes: purD (BXY45_102255, A0A316B058)
  5-phospho-beta-D-ribosylamine + glycine + ATP = N(1)-(5-phospho-beta-D-ribosyl)glycinamide + ADP + phosphate + H(+) [RHEA:17453]

Sub-pathway: N(2)-formyl-N(1)-(5-phospho-D-ribosyl)glycinamide from N(1)-(5-phospho-D-ribosyl)glycinamide (10-formyl THF route)
Step 1 of 1: phosphoribosylglycinamide formyltransferase 1 (EC 2.1.2.2). Genes: purN (BXY45_10339, A0A316AD80)
  N(1)-(5-phospho-beta-D-ribosyl)glycinamide + (6R)-10-formyltetrahydrofolate = N(2)-formyl-N(1)-(5-phospho-beta-D-ribosyl)glycinamide + (6S)-5,6,7,8-tetrahydrofolate + H(+) [RHEA:15053]

Sub-pathway: 5-amino-1-(5-phospho-D-ribosyl)imidazole from N(2)-formyl-N(1)-(5-phospho-D-ribosyl)glycinamide
Step 1 of 2: phosphoribosylformylglycinamidine synthase (EC 6.3.5.3). Genes: purS (BXY45_102261, A0A316ADS1), purL (BXY45_102266, A0A316AF53)
  N(2)-formyl-N(1)-(5-phospho-beta-D-ribosyl)glycinamide + L-glutamine + ATP + H2O = 2-formamido-N(1)-(5-O-phospho-beta-D-ribosyl)acetamidine + L-glutamate + ADP + phosphate + H(+) [RHEA:17129]
Step 1 of 2: phosphoribosylformylglycinamidine synthase (EC 6.3.5.3); glutaminase (EC 3.5.1.2). Genes: purQ (BXY45_102262, A0A316AG53)
  N(2)-formyl-N(1)-(5-phospho-beta-D-ribosyl)glycinamide + L-glutamine + ATP + H2O = 2-formamido-N(1)-(5-O-phospho-beta-D-ribosyl)acetamidine + L-glutamate + ADP + phosphate + H(+) [RHEA:17129]
  L-glutamine + H2O = L-glutamate + NH4(+) [RHEA:15889]
Step 2 of 2: phosphoribosylformylglycinamidine cyclo-ligase (EC 6.3.3.1). Genes: purM (BXY45_1345, A0A315ZQG6)
  2-formamido-N(1)-(5-O-phospho-beta-D-ribosyl)acetamidine + ATP = 5-amino-1-(5-phospho-beta-D-ribosyl)imidazole + ADP + phosphate + H(+) [RHEA:23032]

Sub-pathway: 5-amino-1-(5-phospho-D-ribosyl)imidazole-4-carboxylate from 5-amino-1-(5-phospho-D-ribosyl)imidazole (N5-CAIR route)
Step 1 of 2: 5-(carboxyamino)imidazole ribonucleotide synthase (EC 6.3.4.18). Genes: purK (BXY45_11746, A0A316A7J5)
  5-amino-1-(5-phospho-beta-D-ribosyl)imidazole + hydrogencarbonate + ATP = 5-carboxyamino-1-(5-phospho-D-ribosyl)imidazole + ADP + phosphate + 2 H(+) [RHEA:19317]
Step 2 of 2: 5-(carboxyamino)imidazole ribonucleotide mutase (EC 5.4.99.18). Genes: purE (BXY45_11756, A0A316A7K6)
  5-carboxyamino-1-(5-phospho-D-ribosyl)imidazole + H(+) = 5-amino-1-(5-phospho-D-ribosyl)imidazole-4-carboxylate [RHEA:13193]

Sub-pathway: 5-amino-1-(5-phospho-D-ribosyl)imidazole-4-carboxamide from 5-amino-1-(5-phospho-D-ribosyl)imidazole-4-carboxylate
Step 1 of 2: phosphoribosylaminoimidazolesuccinocarboxamide synthase (EC 6.3.2.6). Genes: purC (BXY45_102258, A0A316AFZ2)
  5-amino-1-(5-phospho-D-ribosyl)imidazole-4-carboxylate + L-aspartate + ATP = (2S)-2-[5-amino-1-(5-phospho-beta-D-ribosyl)imidazole-4-carboxamido]succinate + ADP + phosphate + 2 H(+) [RHEA:22628]

Sub-pathway: formate from 10-formyl-5,6,7,8-tetrahydrofolate
Step 1 of 1: formyltetrahydrofolate deformylase (EC 3.5.1.10). Genes: purU (BXY45_10820, A0A316A902), purU (BXY45_10769, A0A316A9Q3), purU (BXY45_10310, A0A316ACI4)
  (6R)-10-formyltetrahydrofolate + H2O = (6S)-5,6,7,8-tetrahydrofolate + formate + H(+) [RHEA:19833]

Pathway: IMP biosynthesis via de novo pathway (purine metabolism) in Quadrisphaera granulorum.
